Clusters of the STRING functional association network
Organism: Vibrio mediterranei

Mixed, incl. Single-stranded DNA binding, and DNA integration: SBO08220.1, yedK, SBO09172.1, SBO09173.1, SBO09174.1, SBO09176.1
Mostly uncharacterized, incl. Primosome complex: SBO11736.1, SBO11737.1, SBO11738.1, SBO11739.1, SBO11740.1, SBO11741.1
Mostly uncharacterized, incl. HUH phage replication sub-family, and Peptidase S24-like: SBO09478.1, SBO09479.1, SBO09480.1, SBO09481.1, SBO09482.1, SBO09483.1, SBO09484.1, SBO09485.1, SBO09486.1, SBO09487.1, SBO09488.1, SBO09489.1, SBO09490.1, SBO09491.1, SBO09492.1, SBO09493.1, SBO09494.1, SBO09495.1, SBO09496.1, SBO09497.1, SBO09498.1, xerD_2
Uncharacterized: SBO09480.1, SBO09481.1, SBO09482.1, SBO09483.1, SBO09484.1, SBO09485.1, SBO09486.1, SBO09487.1, SBO09488.1, SBO09489.1
Uncharacterized: SBO09481.1, SBO09484.1, SBO09485.1, SBO09486.1, SBO09487.1
Mixed, incl. HUH phage replication sub-family, and Peptidase S24-like: SBO09494.1, SBO09495.1, SBO09496.1, SBO09497.1, SBO09498.1, xerD_2
Mixed, incl. Replication initiation factor, and Helix-turn-helix XRE-family like proteins: SBO13064.1, SBO13065.1, SBO13066.1, SBO13067.1, SBO13069.1, SBO13070.1, SBO13071.1, SBO13072.1, SBO13073.1, SBO13082.1, SBO13083.1, SBO13084.1, SBO13085.1, SBO13086.1, SBO13087.1
Mixed, incl. Replication initiation factor, and Helix-turn-helix XRE-family like proteins: SBO13069.1, SBO13070.1, SBO13071.1, SBO13072.1, SBO13073.1
Mixed, incl. RNA recognition motif, and DNA synthesis involved in DNA repair: cspD, apaH, apaG, rsmA, pdxA, SBO10134.1, SBO10518.1, SBO12219.1, gpmI, SBO12799.1
Mixed, incl. Replication initiation factor, and Helix-turn-helix XRE-family like proteins: SBO13082.1, SBO13083.1, SBO13084.1, SBO13085.1, SBO13086.1, SBO13087.1
RNA recognition motif, and Cold shock, CspA: cspD, SBO10518.1, SBO12219.1, gpmI, SBO12799.1
Mixed, incl. Effector protein, and Phenazine biosynthesis-like protein: yddE_1, SBO08343.1, SBO08344.1, SBO08345.1, SBO08347.1, SBO08348.1
Mixed, incl. DNA synthesis involved in DNA repair, and Pyridoxal phosphate biosynthetic protein PdxA: apaH, apaG, rsmA, pdxA, SBO10134.1
Uncharacterized: SBO13074.1, SBO13075.1, SBO13076.1, SBO13077.1, SBO13078.1
Mixed, incl. Protein lipoylation, and Transporter associated domain: SBO10316.1, lipA, lipB, SBO10319.1, rlpA, rlmH, rsfS, lnt, corC_1, ybeY, ybeZ_2, SBO11448.1, tlyC_1
Mixed, incl. Protein lipoylation, and Lytic transglycolase: SBO10316.1, lipA, lipB, SBO10319.1, rlpA, rlmH, rsfS
Mixed, incl. Transporter associated domain, and AAA domain: lnt, corC_1, ybeY, ybeZ_2, SBO11448.1, tlyC_1
Mixed, incl. Gram-negative-bacterium-type cell outer membrane assembly, and Cell cycle: dsbA_2, SBO08959.1, arfA_1, dsbB_2, prmB, smrA_1, bamC, surA, lptD, lptE, ybgF, pal, tolB, SBO10591.1, exbD_2, exbB_2, ybgC, ybgE, cvpA, SBO10743.1, folC, truA, SBO10747.1, dsbA_3, arfA_2, SBO11046.1, bamD, SBO11971.1, rssA, ftsB, ampD, coaE, zapD, ftsN, trmJ, rodZ, SBO12348.1, bamB, bamE, bamA_3, skp, mltD_1, ubiE_1, slmA_2, oprF_6, lptG, lptF, dsbA_4
Mixed, incl. Gram-negative-bacterium-type cell outer membrane assembly, and Periplasm: dsbA_2, SBO08959.1, arfA_1, dsbB_2, prmB, smrA_1, bamC, surA, lptD, lptE, ybgF, pal, tolB, SBO10591.1, exbD_2, exbB_2, ybgC, ybgE, dsbA_3, arfA_2, SBO11046.1, bamD, SBO11971.1, rssA, ftsB, trmJ, rodZ, SBO12348.1, bamB, bamE, bamA_3, skp, oprF_6, lptG, lptF, dsbA_4
Mixed, incl. Gram-negative-bacterium-type cell outer membrane assembly, and Thioredoxin: dsbA_2, SBO08959.1, dsbB_2, prmB, smrA_1, bamC, surA, lptD, lptE, dsbA_3, bamD, rssA, ftsB, trmJ, rodZ, SBO12348.1, bamB, bamE, bamA_3, lptG, lptF, dsbA_4
Gram-negative-bacterium-type cell outer membrane assembly, and Permease LptG/LptF-related: SBO08959.1, bamC, surA, lptD, lptE, bamD, rssA, ftsB, trmJ, rodZ, SBO12348.1, bamB, bamE, bamA_3, lptG, lptF
Gram-negative-bacterium-type cell outer membrane assembly, and Surface antigen variable number repeat: SBO08959.1, bamC, surA, lptD, lptE, bamD, rssA, ftsB, bamE, bamA_3
Bam protein complex, and Protein insertion into membrane: SBO08959.1, bamC, bamD, bamE, bamA_3
Thioredoxin, and Smr domain: dsbA_2, dsbB_2, prmB, smrA_1, dsbA_3, dsbA_4
Mixed, incl. OmpA family, and Bacteriocin transport: arfA_1, ybgF, pal, tolB, SBO10591.1, exbD_2, exbB_2, ybgC, ybgE, arfA_2, SBO11046.1, SBO11971.1, skp, oprF_6
Mixed, incl. Bacteriocin transport, and WD40-like Beta Propeller Repeat: ybgF, pal, tolB, exbD_2, exbB_2
OmpA family, and OmpA-like transmembrane domain: arfA_1, arfA_2, SBO11046.1, SBO11971.1, skp, oprF_6
Mixed, incl. SPOR domain, and Methyltransferase type 11: cvpA, SBO10743.1, folC, truA, SBO10747.1, ampD, coaE, zapD, ftsN, mltD_1, ubiE_1, slmA_2
Mixed, incl. Methyltransferase type 11, and dephospho-CoA kinase activity: ampD, coaE, zapD, mltD_1, ubiE_1, slmA_2
Mixed, incl. SPOR domain, and Toxin biosynthetic process: cvpA, SBO10743.1, folC, truA, SBO10747.1, ftsN
Mixed, incl. Phospholipid transport, and Glycolipid transport: mgtE_2, SBO09955.1, ptsN_1, hpf, lptB_1, lptA, lptC, yrbG, mlaF, mlaE, mlaD, mlaC, SBO09969.1, SBO09970.1, murA
Mixed, incl. Glycolipid transport, and Ribosome hibernation promotion factor-like: SBO09955.1, ptsN_1, hpf, lptB_1, lptA, lptC, yrbG
Phospholipid transport: mlaF, mlaE, mlaD, mlaC, SBO09969.1
Mixed, incl. Histone-like DNA-binding protein, and RNA polyadenylation: rnt, csrA, zapA, cysZ, zipA, mnmA, hflD, ihfB, ihfA, sfsA, dksA, pcnB_1, pcnB_2, SBO12067.1, sspB, sspA_2, hupA, SBO12474.1, orn, hfq
Mixed, incl. Histone-like DNA-binding protein, and RNA polyadenylation: csrA, zapA, ihfB, ihfA, sfsA, dksA, pcnB_1, pcnB_2, hupA, SBO12474.1, hfq
RNA polyadenylation, and Zinc finger, DksA/TraR C4-type: sfsA, dksA, pcnB_1, pcnB_2, hfq
Mixed, incl. Thiamine biosynthesis protein (ThiI), and Cysteine biosynthesis: rnt, cysZ, zipA, mnmA, hflD
Mixed, incl. FKBP-type peptidyl-prolyl cis-trans isomerase domain, and NADH dehydrogenase activity: ndh, murJ, lspA, fkpB, SBO12288.1, yheS, kefF, kefC_2, SBO12292.1, slyD
Mixed, incl. Flavodoxin-like fold, and ABC-transporter extension domain: SBO12288.1, yheS, kefF, kefC_2, SBO12292.1
FKBP-type peptidyl-prolyl cis-trans isomerase domain, and NAD metabolic process: ndh, murJ, lspA, fkpB, slyD
